Ppp1r12a
Organism: Mus musculus (translated from human by orthology)
Modification: phosphorylation
Evidence: text mining, prediction, high-throughput screens or automatic expansion of pathway diagrams; not curated as such by hand; the effect may be indirect
Protein name: Protein phosphatase 1 regulatory subunit 12A

Proteins and sites reported downstream:
- Plk1: Thr210 [REACH; PMID 18477460, 19734049]
- Ppp1r12a: Ser507 [Sparser; PMID 31138649]; Ser666 [REACH, Sparser; PMID 25168281, 33808081]; Ser693 [Sparser; PMID 17673671]; Thr694 [REACH; PMID 23308222]; Thr698 [REACH; PMID 23308222]; Thr852 [REACH; PMID 23308222]
- Ppp1r14a: Thr38 [REACH; PMID 26701920, 32471307]
- Rhoa: Ser188 [REACH; PMID 31256982]